Organism: Salipiger pallidus. Proteins placed by automatic annotation (unreviewed entries).

Sub-pathway: L-valine from pyruvate
Step 1 of 4: acetolactate synthase (EC 2.2.1.6). Genes: GCM10011415_24370 (A0A8J2ZK96), ilvH (GCM10011415_24350, A0A8J2ZKU3)
  2 pyruvate + H(+) = (2S)-2-acetolactate + CO2 [RHEA:25249]
Step 2 of 4: ketol-acid reductoisomerase (NADP(+)) (EC 1.1.1.86); ketol-acid reductoisomerase [NAD(P)(+)] (EC 1.1.1.383). Genes: ilvC (GCM10011415_21930, A0A8J3EHB2)
  (2R)-2,3-dihydroxy-3-methylbutanoate + NADP(+) = (2S)-2-acetolactate + NADPH + H(+) [RHEA:22068]
  (2R,3R)-2,3-dihydroxy-3-methylpentanoate + NADP(+) = (S)-2-ethyl-2-hydroxy-3-oxobutanoate + NADPH + H(+) [RHEA:13493]
Step 3 of 4: dihydroxy-acid dehydratase (EC 4.2.1.9). Genes: ilvD (GCM10011415_18240, A0A8J2ZJK2)
  (2R,3R)-2,3-dihydroxy-3-methylpentanoate = (S)-3-methyl-2-oxopentanoate + H2O [RHEA:27694]
  (2R)-2,3-dihydroxy-3-methylbutanoate = 3-methyl-2-oxobutanoate + H2O [RHEA:24809]
Step 4 of 4: branched-chain-amino-acid transaminase (EC 2.6.1.42). Genes: ilvE (GCM10011415_34070, A0A8J3EH90)
  L-leucine + 2-oxoglutarate = 4-methyl-2-oxopentanoate + L-glutamate [RHEA:18321]
  L-valine + 2-oxoglutarate = 3-methyl-2-oxobutanoate + L-glutamate [RHEA:24813]
  L-isoleucine + 2-oxoglutarate = (S)-3-methyl-2-oxopentanoate + L-glutamate [RHEA:24801]

Pathway: L-valine biosynthesis (amino-acid biosynthesis) in Salipiger pallidus.
